# Chromatin organisation > nucleosome remodeling > INO80 chromatin remodeling complex

Organism: Lolium perenne
Source: MapMan bin assignment (PLAZA 5.0)

Chromatin organisation > nucleosome remodeling > INO80 chromatin remodeling complex > ATPase component Ino80 (1):
- V3.Lp_chr4_0G20532

Chromatin organisation > nucleosome remodeling > INO80 chromatin remodeling complex > component ARP5 (2):
- V3.Lp_scaffold_296G2
- V3.Lp_scaffold_296G4

Chromatin organisation > nucleosome remodeling > INO80 chromatin remodeling complex > component IES6 (2):
- V3.Lp_chr2_0G1154
- V3.Lp_chr2_0G22798

Chromatin organisation > nucleosome remodeling > INO80 chromatin remodeling complex > component IES2 (2):
V3.Lp_chr5_0G4192, V3.Lp_chr4_0G2916

Identifier: 12.4.3
Parent bin: Chromatin organisation > nucleosome remodeling
Child terms with annotated genes: Chromatin organisation > nucleosome remodeling > INO80 chromatin remodeling complex > ATPase component Ino80 (1); Chromatin organisation > nucleosome remodeling > INO80 chromatin remodeling complex > component ARP5 (2); Chromatin organisation > nucleosome remodeling > INO80 chromatin remodeling complex > component IES6 (2); Chromatin organisation > nucleosome remodeling > INO80 chromatin remodeling complex > component IES2 (2)
